COMMD10: predicted functional interactions
Reactome functional interaction network. Organism: Homo sapiens.

- COMMD10 has a predicted functional interaction (classifier score) with COMMD2 (0.91), COMMD4 (0.91), COMMD5 (0.91), COMMD7 (0.91), COMMD8 (0.91).